Alanine, aspartate and glutamate metabolism in unclassified Ruminococcaceae (metagenomic species pangenome msp_1644)
Subsystem of Gut microbiome atlas model msp_1644, a genome-scale metabolic model of unclassified Ruminococcaceae (metagenomic species pangenome msp_1644). It holds 11 reactions.
The model file names no subsystems; reactions are grouped by the subsystem or pathway that their identifiers have in BiGG, VMH, KEGG or MetaCyc, so a group may be only a fragment of its pathway.

1. L-Glutamate:NADP+ oxidoreductase (deaminating), EC 1.4.1.3, 1.4.1.4
   NADPH + NH3 + 2-Oxoglutarate + H+ -> H2O + NADP + L-Glutamate  (cytosol)

2. L-Glutamate:ammonia ligase (ADP-forming), EC 6.3.1.2
   ATP + NH3 + L-Glutamate -> ADP + Phosphate + L-Glutamine + H+  (cytosol)

3. L-glutamate:NAD+ oxidoreductase (transaminating), EC 1.4.1.14
   NADH + 2-Oxoglutarate + L-Glutamine + H+ -> NAD + 2 L-Glutamate  (cytosol)

4. 4-Aminobutanoate:2-oxoglutarate aminotransferase, EC 2.6.1.19
   2-Oxoglutarate + GABA <-> L-Glutamate + 4-Oxobutanoate  (cytosol)

5. L-Glutamate:NADP+ oxidoreductase (transaminating), EC 1.4.1.13
   NADPH + 2-Oxoglutarate + L-Glutamine + H+ -> NADP + 2 L-Glutamate  (cytosol)

6. L-Glutamine amidohydrolase, EC 3.5.1.2, 3.5.1.38, 6.3.5.5
   H2O + L-Glutamine -> NH3 + L-Glutamate  (cytosol)

7. L-Glutamine:D-fructose-6-phosphate aminotransferase (hexose, EC 2.6.1.16
   L-Glutamine + D-fructose-6-phosphate -> L-Glutamate + D-Glucosamine phosphate  (cytosol)

8. L-Aspartic acid:oxygen oxidoreductase (deaminating), EC 1.4.3.2, 1.4.3.16
   H2O + O2 + L-Aspartate -> NH3 + H2O2 + Oxaloacetate  (cytosol)

9. L-Aspartate:ammonia ligase (AMP-forming), EC 6.3.1.1
   ATP + NH3 + L-Aspartate -> PPi + AMP + L-Asparagine  (cytosol)

10. L-Citrulline:L-aspartate ligase (AMP-forming), EC 6.3.4.5
   ATP + L-Aspartate + Citrulline <-> PPi + AMP + L-Argininosuccinate  (cytosol)

11. N-(L-Argininosuccinate) arginie-lyase, EC 4.3.2.1
   L-Argininosuccinate -> L-Arginine + Fumarate  (cytosol)